Protein homeostasis > proteolysis > protease inhibitor activities > Serpin protease inhibitor
Brassica oleracea, MapMan bin assignment (PLAZA 5.0)

Identifier: 19.4.6.1
Parent bin: Protein homeostasis > proteolysis > protease inhibitor activities

Genes assigned to this bin (24):
- BolC1t02977H
- BolC1t03638H
- BolC3t14271H
- BolC3t14680H
- BolC3t14681H
- BolC3t18180H
- BolC3t21420H
- BolC4t22901H
- BolC4t24194H
- BolC4t24195H
- BolC4t27923H
- BolC5t31466H
- BolC6t35340H
- BolC8t50123H
- BolC8t50124H
- BolC8t50126H
- BolC9t54596H
- BolC9t54718H
- BolC9t54719H
- BolC9t54720H
- BolC9t54722H
- BolC9t54724H
- BolC9t54727H
- BolC9t59251H
